A KEGG organism pathway
Organism: Pseudomonas zeae (Prokaryotes > Bacteria > other Gammaproteobacteria > Pseudomonas)
The steps and any description are KEGG's general ones. This genome's genes are matched to them by orthology.

## Reaction sequence 1
(1) Sulfate <=> Adenylyl sulfate. ATP + Sulfate <=> Diphosphate + Adenylyl sulfate (R00529, EC 2.7.7.4). Catalysed by bifunctional enzyme CysN/CysC: cysN (HU754_005845); sulfate adenylyltransferase subunit 2: cysD (HU754_005840).
(2) Adenylyl sulfate => 3'-Phosphoadenylyl sulfate. ATP + Adenylyl sulfate <=> ADP + 3'-Phosphoadenylyl sulfate (R00509, EC 2.7.1.25). Catalysed by adenylylsulfate kinase: cysC (HU754_001820); bifunctional enzyme CysN/CysC: cysN.
(3) 3'-Phosphoadenylyl sulfate => Sulfite. Thioredoxin + 3'-Phosphoadenylyl sulfate <=> Thioredoxin disulfide + Sulfite + Adenosine 3',5'-bisphosphate (R02021, EC 1.8.4.8). Catalysed by phosphoadenosine phosphosulfate reductase: HU754_010370.
(4) Sulfite <=> Hydrogen sulfide. Hydrogen sulfide + 3 NADP+ + 3 H2O <=> Sulfite + 3 NADPH + 3 H+ (R00858, EC 1.8.1.2). Catalysed by sulfite reductase (NADPH) flavoprotein alpha-component: HU754_005440; sulfite reductase (NADPH) hemoprotein beta-component: HU754_013080, HU754_016060.

## Reaction sequence 2
(1) L-Serine => O-Acetyl-L-serine. L-Serine + Acetyl-CoA <=> O-Acetyl-L-serine + CoA (R00586, EC 2.3.1.30). Catalysed by serine O-acetyltransferase: HU754_002270, cysE (HU754_024370).
(2) O-Acetyl-L-serine + Hydrogen sulfide => L-Cysteine. O-Acetyl-L-serine + Hydrogen sulfide <=> L-Cysteine + Acetate (R00897, EC 2.5.1.47). Catalysed by cysteine synthase: HU754_007695.

## Further reactions
3-(Methylthio)propanoyl-CoA => 3-(Methylthio)acryloyl-CoA. 3-(Methylthio)propanoyl-CoA + Acceptor <=> 3-(Methylthio)acryloyl-CoA + Reduced acceptor (R11130, EC 1.3.99.41). Catalysed by 3-(methylsulfanyl)propanoyl-CoA dehydrogenase: HU754_027635, HU754_027640, HU754_027655.
3'-Phosphoadenylyl sulfate => Adenylyl sulfate. 3'-Phosphoadenylyl sulfate + H2O <=> Adenylyl sulfate + Orthophosphate (R00508, EC 3.1.3.7). Catalysed by 3'(2'), 5'-bisphosphate nucleotidase: cysQ (HU754_002470).
O-Succinyl-L-homoserine + Hydrogen sulfide => Succinate + L-Homocysteine. O-Succinyl-L-homoserine + Hydrogen sulfide <=> L-Homocysteine + Succinate (R01288, EC 2.5.1.-). Catalysed by O-succinylhomoserine sulfhydrylase: HU754_019485.
Hydrogen sulfide => Polysulfide. n Hydrogen sulfide + n Quinone <=> Polysulfide + n Hydroquinone (R10152, EC 1.8.5.4). Catalysed by sulfide:quinone oxidoreductase: HU754_012100.
Thiosulfate => Sulfite. Thiosulfate + Cyanide ion <=> Sulfite + Thiocyanate (R01931, EC 2.8.1.1). Catalysed by thiosulfate/3-mercaptopyruvate sulfurtransferase: rhdA (HU754_003645), HU754_028500; thiosulfate sulfurtransferase: glpE (HU754_027450).
L-Homoserine => O-Succinyl-L-homoserine. Succinyl-CoA + L-Homoserine <=> CoA + O-Succinyl-L-homoserine (R01777, EC 2.3.1.46). Catalysed by homoserine O-acetyltransferase/O-succinyltransferase: HU754_028400.
Taurine => Sulfite. Taurine + 2-Oxoglutarate + Oxygen <=> Sulfite + Aminoacetaldehyde + Succinate + CO2 (R05320, EC 1.14.11.17). Catalysed by taurine dioxygenase: tauD (HU754_002305).
Alkanesulfonate => Sulfite. Alkanesulfonate + Reduced FMN + Oxygen <=> Aldehyde + FMN + Sulfite + H2O (R07210, EC 1.14.14.5). Catalysed by FMN reductase: msuE (HU754_020805), ssuE (HU754_028845); alkanesulfonate monooxygenase: ssuD (HU754_020810), ssuD (HU754_028835).
Methanesulfonic acid => Sulfite. Methanesulfonic acid + Reduced FMN + Oxygen <=> FMN + Sulfite + H2O + Formaldehyde (R10206, EC 1.14.14.34, 1.14.14.5). Catalysed by FMN reductase: msuE, ssuE; alkanesulfonate monooxygenase: ssuD.

## Other genes on the map
HU754_009500: sulfate ABC transporter substrate-binding protein [K02048]
HU754_002025: sulfate ABC transporter substrate-binding protein [K23163]
cysT (HU754_002030): sulfate ABC transporter permease subunit CysT [K02046]
cysW (HU754_002035): sulfate ABC transporter permease subunit CysW [K02047]
HU754_002040: sulfate ABC transporter ATP-binding protein [K02045; EC 7.3.2.3]
tauA (HU754_002320): taurine ABC transporter substrate-binding protein [K15551]
tauC (HU754_002310): taurine ABC transporter permease TauC [K15552]
tauB (HU754_002315): taurine ABC transporter ATP-binding subunit [K10831; EC 7.6.2.7]
HU754_002100: ABC transporter substrate-binding protein [K15553]
HU754_012755: ABC transporter substrate-binding protein [K15553]
HU754_017055: ABC transporter substrate-binding protein [K15553]
HU754_017930: ABC transporter substrate-binding protein [K15553]
HU754_017935: aliphatic sulfonate ABC transporter substrate-binding protein [K15553]
HU754_028840: sulfonate ABC transporter substrate-binding protein [K15553]
HU754_001740: ABC transporter permease [K15554]
HU754_002095: ABC transporter permease subunit [K15554]
HU754_017050: ABC transporter permease [K15554]
HU754_017940: ABC transporter permease [K15554]
ssuC (HU754_028830): aliphatic sulfonate ABC transporter permease SsuC [K15554]
HU754_001735: ABC transporter ATP-binding protein [K15555; EC 7.6.2.14]
HU754_002090: ABC transporter ATP-binding protein [K15555; EC 7.6.2.14]
HU754_017045: ABC transporter ATP-binding protein [K15555; EC 7.6.2.14]
ssuB (HU754_028825): aliphatic sulfonates ABC transporter ATP-binding protein [K15555; EC 7.6.2.14]
cysK (HU754_008575): cysteine synthase

The pathway described above: Sulfur metabolism - Pseudomonas zeae
KEGG pathway pze00920
Class: Metabolism > Energy metabolism

Sulfur is an essential element for life and the metabolism of organic sulfur compounds plays an important role in the global sulfur cycle. Sulfur occurs in various oxidation states ranging from +6 in sulfate to -2 in sulfide (H2S). Sulfate reduction can occur in both an energy consuming assimilatory pathway and an energy producing dissimilatory pathway. The assimilatory pathway, which is found in a wide range of organisms, produces reduced sulfur compounds for the biosynthesis of S-containing amino acids and does not lead to direct excretion of sulfide. In the dissimilatory pathway, which is restricted to obligatory anaerobic bacterial and archaeal lineages, sulfate (or sulfur) is the terminal electron acceptor of the respiratory chain producing large quantities of inorganic sulfide. Both pathways start from the activation of sulfate by reaction with ATP to form adenylyl sulfate (APS). In the assimilatory pathway APS is converted to 3'-phosphoadenylyl sulfate (PAPS) and then reduced to sulfite, and sulfite is further reduced to sulfide by the assimilatory sulfite reductase. In the dissimilatory pathway APS is directly reduced to sulfite, and sulfite is further reduced to sulfide by the dissimilatory sulfite reductase. The capacity for oxidation of sulfur is quite widespread among bacteria and archaea, comprising phototrophs and chemolithoautotrophs. The SOX (sulfur-oxidation) system is a well-known sulfur oxidation pathway and is found in both photosynthetic and non-photosynthetic sulfur-oxidizing bacteria. Green sulfur bacteria and purple sulfur bacteria carry out anoxygenic photosynthesis with reduced sulfur compounds such as sulfide and elemental sulfur, as well as thiosulfate (in some species with the SOX system), as the electron donor for photoautotrophic growth. In some chemolithoautotrophic sulfur oxidizers (such as Thiobacillus denitrificans), it has been suggested that dissimilatory sulfur reduction enzymes operate in the reverse direction, forming a sulfur oxidation pathway from sulfite to APS and then to sulfate.

## Modules complete in this genome
Cysteine biosynthesis, serine => cysteine (M00021)
Assimilatory sulfate reduction, sulfate => H2S (M00176)
